Purine and Pyrimidine Biosynthesis in Helcococcus kunzii ATCC 51366
Subsystem of EMBL GEMs Helcococcus kunzii ATCC 51366, a genome-scale metabolic model of Helcococcus kunzii ATCC 51366. It holds 21 reactions and 18 genes.
The model file names no subsystems; reactions are grouped by the subsystem or pathway that their identifiers have in BiGG, VMH, KEGG or MetaCyc, so a group may be only a fragment of its pathway.

1. Phosphoribosylaminoimidazole carboxylase (mutase rxn), EC 5.4.99.18
   5-amino-1-(5-phospho-D-ribosyl)imidazole-4-carboxylate <=> 5-phosphoribosyl-5-carboxyaminoimidazole  (cytosol)
   Genes: purE

2. Aspartate carbamoyltransferase, EC 2.1.3.2
   L-Aspartate + Carbamoyl phosphate => N-Carbamoyl-L-aspartate + H+ + Phosphate  (cytosol)
   Genes: HMPREF9709_RS02795

3. Dihydroorotase, EC 3.5.2.3
   (S)-Dihydroorotate + H2O <=> N-Carbamoyl-L-aspartate + H+  (cytosol)
   Genes: HMPREF9709_RS02800

4. CTP synthase (glutamine), EC 6.3.4.2
   ATP + L-Glutamine + H2O + UTP => ADP + CTP + L-Glutamate + 2 H+ + Phosphate  (cytosol)

5. Dihydoorotic acid dehydrogenase  irreversible, EC 1.3.99.11
   (S)-Dihydroorotate + O2 => Hydrogen peroxide + Orotate  (cytosol)
   Genes: HMPREF9709_RS02815 and WP_040464036.1

6. Orotate phosphoribosyltransferase, EC 2.4.2.10
   Orotidine 5'-phosphate + Diphosphate <=> Orotate + 5-Phospho-alpha-D-ribose 1-diphosphate  (cytosol)
   Genes: pyrE

7. Glutamine phosphoribosyldiphosphate amidotransferase, EC 2.4.2.14
   L-Glutamine + H2O + 5-Phospho-alpha-D-ribose 1-diphosphate => L-Glutamate + Diphosphate + 5-Phospho-beta-D-ribosylamine  (cytosol)
   Genes: purF

8. Phosphoribosylglycinamide synthase, EC 6.3.4.13
   ATP + Glycine + 5-Phospho-beta-D-ribosylamine <=> ADP + N1-(5-Phospho-D-ribosyl)glycinamide + H+ + Phosphate  (cytosol)
   Genes: purD

9. Phosphoribosylglycinamide formyltransferase, EC 2.1.2.2
   10-Formyltetrahydrofolate + N1-(5-Phospho-D-ribosyl)glycinamide <=> N2-Formyl-N1-(5-phospho-D-ribosyl)glycinamide + H+ + 5,6,7,8-Tetrahydrofolate  (cytosol)
   Genes: purN

10. Phosphoribosylformylglycinamidine synthase, EC 6.3.5.3
   ATP + N2-Formyl-N1-(5-phospho-D-ribosyl)glycinamide + L-Glutamine + H2O => ADP + 2-(Formamido)-N1-(5-phospho-D-ribosyl)acetamidine + L-Glutamate + H+ + Phosphate  (cytosol)
   Genes: WP_040464033.1

11. Phosphoribosylaminoimidazole synthase, EC 6.3.3.1
   ATP + 2-(Formamido)-N1-(5-phospho-D-ribosyl)acetamidine => ADP + 5-amino-1-(5-phospho-D-ribosyl)imidazole + 2 H+ + Phosphate  (cytosol)
   Genes: purM

12. Phosphoribosylaminoimidazole carboxylase, EC 6.3.4.18
   5-amino-1-(5-phospho-D-ribosyl)imidazole + ATP + Bicarbonate => 5-phosphoribosyl-5-carboxyaminoimidazole + ADP + H+ + Phosphate  (cytosol)
   Genes: HMPREF9709_RS02665

13. Phosphoribosylaminoimidazolecarboxamide formyltransferase, EC 2.1.2.3
   10-Formyltetrahydrofolate + 5-Amino-1-(5-Phospho-D-ribosyl)imidazole-4-carboxamide <=> 5-Formamido-1-(5-phospho-D-ribosyl)imidazole-4-carboxamide + 5,6,7,8-Tetrahydrofolate  (cytosol)
   Genes: purH

14. IMP cyclohydrolase, EC 3.5.4.10
   H2O + IMP <=> 5-Formamido-1-(5-phospho-D-ribosyl)imidazole-4-carboxamide  (cytosol)
   Genes: purH

15. IMP dehydrogenase, EC 1.1.1.205
   H2O + IMP + NAD+ => H+ + NADH + Xanthosine 5'-phosphate  (cytosol)
   Genes: guaB

16. GMP synthase, EC 6.3.5.2
   ATP + Ammonium + Xanthosine 5'-phosphate => AMP + GMP + 2 H+ + Diphosphate  (cytosol)
   Genes: guaA

17. Guanylate kinase  GMPdATP, EC 2.7.4.8
   DATP + GMP <=> DADP + GDP  (cytosol)
   Genes: gmk

18. GMP synthase, EC 6.3.5.2
   ATP + L-Glutamine + H2O + Xanthosine 5'-phosphate => AMP + L-Glutamate + GMP + 2 H+ + Diphosphate  (cytosol)
   Genes: guaA

19. Orotidine-5'-phosphate decarboxylase, EC 4.1.1.23
   H+ + Orotidine 5'-phosphate => CO2 + UMP  (cytosol)
   Genes: pyrF

20. Phosphoribosylaminoimidazolesuccinocarboxamide synthase, EC 6.3.2.6
   5-amino-1-(5-phospho-D-ribosyl)imidazole-4-carboxylate + L-Aspartate + ATP => (S)-2-[5-Amino-1-(5-phospho-D-ribosyl)imidazole-4-carboxamido]succinate + ADP + H+ + Phosphate  (cytosol)
   Genes: HMPREF9709_RS02655

21. Adenylosuccinate lyase, EC 4.3.2.2
   (S)-2-[5-Amino-1-(5-phospho-D-ribosyl)imidazole-4-carboxamido]succinate <=> 5-Amino-1-(5-Phospho-D-ribosyl)imidazole-4-carboxamide + Fumarate  (cytosol)